Pathway: Carbapenem biosynthesis - Streptomyces camelliae
KEGG pathway scaj00332
Organism: Streptomyces camelliae (Prokaryotes > Bacteria > Actinomycetota > Streptomyces)
Genes are placed on KEGG's reference pathway by orthology. The organism may not use every step.
Class: Metabolism > Biosynthesis of other secondary metabolites

Reactions
- (S)-1-Pyrroline-5-carboxylate + Malonyl-CoA => (2S,5S)-trans-Carboxymethylproline. Malonyl-CoA + (S)-1-Pyrroline-5-carboxylate + H2O <=> CoA + (2S,5S)-trans-Carboxymethylproline + CO2 (R10485, EC 2.3.1.226). Catalysed by carboxymethylproline synthase: O1G22_15275.
- L-Glutamate => L-Glutamyl 5-phosphate. ATP + L-Glutamate <=> ADP + L-Glutamyl 5-phosphate (R00239, EC 2.7.2.11). Catalysed by glutamate 5-kinase: proB (O1G22_28095).
- L-Glutamyl 5-phosphate => L-Glutamate 5-semialdehyde. L-Glutamate 5-semialdehyde + Orthophosphate + NADP+ <=> L-Glutamyl 5-phosphate + NADPH + H+ (R03313, EC 1.2.1.41). Catalysed by glutamate-5-semialdehyde dehydrogenase: O1G22_28105.
